A KEGG organism pathway
Organism: Bartonella heixiaziensis (Prokaryotes > Bacteria > Alphaproteobacteria > Bartonella)
Derived from the reference map by orthology, which does not show that the pathway is active here.
Only part of this genome's gene assignments is listed here.

## Genes
secE (ACRPOS_002445): preprotein translocase subunit SecE [K03073]
secG (ACRPOS_002265): preprotein translocase subunit SecG [K03075]
ftsY (ACRPOS_008525): fused signal recognition particle receptor [K03110]

The pathway described above: Quorum sensing - Bartonella heixiaziensis
KEGG pathway bhx02024
Class: Cellular Processes > Cellular community - prokaryotes
